Sulfur metabolism in Fodinicurvata sediminis DSM 21159
Subsystem of EMBL GEMs Fodinicurvata sediminis DSM 21159, a genome-scale metabolic model of Fodinicurvata sediminis DSM 21159. It holds 3 reactions and 1 gene.
The model file names no subsystems; reactions are grouped by the subsystem or pathway that their identifiers have in BiGG, VMH, KEGG or MetaCyc, so a group may be only a fragment of its pathway.

- Aminoacetaldehyde + H2O + NAD+ => Glycine + 2 H+ + NADH in the cytosol. Aminoacetaldehyde oxidation, no gene assigned.
- Adenosine 5'-phosphosulfate + Reduced thioredoxin => AMP + 2 H+ + Sulfite + Oxidized thioredoxin in the cytosol. Adenosine 5'-phosphosulfate reductase; (EC 1.8.4.10), encoded by WP_022729173.1.
- 5 H+ + 3 NADPH + Sulfite => 3 H2O + Hydrogen sulfide + 3 NADP+ in the cytosol. Sulfite reductase (NADPH2) (EC 1.8.1.2), no gene assigned.